IAA biosynthesis II

Organism: Glycine max
Source: Plant Reactome R-GMA-1119580; GO: indoleacetic acid conjugate metabolic process (GO:0033473)

Inferred computationally, by protein orthology, from the curated rice pathway; names of forms and residue numbers follow that pathway's proteins.

Parent pathway: Hormone signaling, transport, and metabolism

Steps (the source gives no order):

Reaction 1: indole-3-acetyl-ala+H2O->indole-3-acetate+L-alanine
Inputs: indole-3-acetyl-ala + H2O
Outputs: IAA + L-Ala
Location: cytosol
Catalysed by: IAA-amino acid hydrolase, hydrolase activity, acting on carbon-nitrogen (but not peptide) bonds, in linear amides (EC 3.5.1)
Where:
  indole-3-acetyl-ala = N-(indole-3-acetyl)-L-alanine
  IAA = indole-3-acetic acid
  L-Ala = L-alanine zwitterion
  IAA-amino acid hydrolase = any of Homologues of IAA-amino acid hydrolase ILR1-like 1, LOC100777587, Homologues of IAA-amino acid hydrolase ILR1-like 6
  Homologues of IAA-amino acid hydrolase ILR1-like 1 = any of LOC100794121, LOC100784989, LOC100789607, GLYMA_08G197100, GLYMA_08G197200, LOC100789077, LOC100792044, LOC121172631, LOC100790140
  Homologues of IAA-amino acid hydrolase ILR1-like 6 = any of LOC100800794, LOC100785666

Reaction 2: indole-3-acetyl-leu+H2O->indole-3-acetate+L-leucine
Inputs: indole-3-acetyl-leu + H2O
Outputs: L-Leu + IAA
Location: cytosol
Where:
  indole-3-acetyl-leu = N-(indole-3-acetyl)-L-leucine
  L-Leu = L-leucine zwitterion

Genes (12): GLYMA_08G197100, GLYMA_08G197200, LOC100777587, LOC100784989, LOC100785666, LOC100789077, LOC100789607, LOC100790140, LOC100792044, LOC100794121, LOC100800794, LOC121172631